Pathway: Phosphonate and phosphinate metabolism - Peribacillus asahii
KEGG pathway pasa00440
Organism: Peribacillus asahii (Prokaryotes > Bacteria > Bacilli > Peribacillus)
The steps and any description are KEGG's general ones. This genome's genes are matched to them by orthology.
Class: Metabolism > Metabolism of other amino acids

Natural products containing carbon-phosphorous bonds, so-called C-P compounds, are derivatives of phosphonate and phosphinate with substitution of alkyl group for hydrogen of phosphorus-hydrogen bonds. C-P compounds have been found in many organisms, but only protists and bacteria, mostly Actinobacteria, have biosynthetic capacity. A common reaction in the biosynthetic pathway is C-P bond forming reaction from phosphoenolpyruvate (PEP) to phosphonopyruvate (PnPy) catalyzed by PEP phosphomutase. 2-Aminoethylphosphonate (AEP) is the most abundant C-P compound in the natural world. AEP derivatives include phosphonoprotein, phosphonoglycan, and phosphonolipid. Other known C-P compounds are bioactive substances used in medicine (antibiotics) and agriculture (herbicide) such as fosfomycin, FR-33289, rhizocticin, and bialaphos.

## Reactions
- Phosphonoacetaldehyde => Acetaldehyde. Phosphonoacetaldehyde + H2O <=> Acetaldehyde + Orthophosphate (R00747, EC 3.11.1.1). Catalysed by phosphonoacetaldehyde hydrolase: phnX (BAOM_2050), phnX (BAOM_2887).
- 2-Aminoethylphosphonate => Phosphonoacetaldehyde. 2-Aminoethylphosphonate + Pyruvate <=> Phosphonoacetaldehyde + L-Alanine (R04152, EC 2.6.1.37). Catalysed by 2-aminoethylphosphonate-pyruvate transaminase: phnW (BAOM_2049).
